Target: Phykpl
Organism: Rattus norvegicus (translated from human by orthology)
Identifier: A0A8J8XD81

Regulation collected from pathway and interaction resources:
- Binding partners, no direction known: Phykpl [HPRD, HuRI, IntAct; PMID 16189514, 25416956, 31515488, 32296183]